Path2Models BMID000000141750: genome-scale metabolic model of gamma proteobacterium HdN1
Generated automatically from KEGG and MetaCyc with the SuBliMinaL Toolbox for the Path2Models project (PMID 24180668). The file also holds 1921 placeholder transport steps without genes, one for each metabolite, which are not listed.

The model has 1906 reactions, 3781 metabolites and 1376 genes. Metabolites by compartment: intracellular 1875, extracellular 1873, biomass 33.
The model assigns no subsystems; reactions are grouped by the KEGG pathway of their KEGG reaction, so a group may be only a fragment of its pathway. Arrows are two-way because the pipeline did not curate directions.

Subsystems (reactions, genes):
- Reactions with no subsystem: 777, 500
- Purine metabolism: 73, 93
- Pyrimidine metabolism: 56, 55
- Arginine and proline metabolism: 51, 60
- Porphyrin and chlorophyll metabolism: 51, 55
- Pyruvate metabolism: 40, 73
- Fatty acid degradation: 38, 39
- Glycolysis / Gluconeogenesis: 35, 63
- Cysteine and methionine metabolism: 31, 34
- Glycine, serine and threonine metabolism: 28, 52
- Valine, leucine and isoleucine degradation: 28, 44
- Carbon fixation pathways in prokaryotes: 28, 66
- Glyoxylate and dicarboxylate metabolism: 28, 43
- Fatty acid biosynthesis: 28, 20
- Phenylalanine, tyrosine and tryptophan biosynthesis: 28, 40
- Butanoate metabolism: 27, 53
- Alanine, aspartate and glutamate metabolism: 27, 45
- Folate biosynthesis: 27, 31
- One carbon pool by folate: 26, 23
- Nitrogen metabolism: 26, 46
- Aminoacyl-tRNA biosynthesis: 26, 50
- Methane metabolism: 25, 47
- Citrate cycle (TCA cycle): 25, 38
- Amino sugar and nucleotide sugar metabolism: 25, 40
- Fatty acid elongation: 25, 27
- Valine, leucine and isoleucine biosynthesis: 24, 24
- Nicotinate and nicotinamide metabolism: 23, 28
- Terpenoid backbone biosynthesis: 22, 26
- Benzoate degradation: 20, 31
- Pantothenate and CoA biosynthesis: 20, 31
- Phenylalanine metabolism: 20, 29
- Carbon fixation in photosynthetic organisms: 19, 27
- Glutathione metabolism: 19, 21
- Propanoate metabolism: 18, 26
- Steroid biosynthesis: 18, 3
- Lysine biosynthesis: 18, 24
- Biotin metabolism: 16, 20
- Pentose phosphate pathway: 15, 20
- Ubiquinone and other terpenoid-quinone biosynthesis: 15, 13
- Geraniol degradation: 15, 15
- Vitamin B6 metabolism: 15, 12
- Tryptophan metabolism: 14, 23
- Glycerophospholipid metabolism: 14, 25
- Peptidoglycan biosynthesis: 14, 22
- Lipopolysaccharide biosynthesis: 14, 21
- Sulfur metabolism: 13, 18
- Riboflavin metabolism: 13, 15
- Histidine metabolism: 12, 25
- Steroid degradation: 12, 13
- Fructose and mannose metabolism: 11, 12
- Biosynthesis of unsaturated fatty acids: 11, 19
- Lysine degradation: 11, 29
- Aminobenzoate degradation: 11, 18
- Selenocompound metabolism: 11, 12
- Thiamine metabolism: 11, 12
- beta-Alanine metabolism: 10, 16
- alpha-Linolenic acid metabolism: 10, 14
- Chloroalkane and chloroalkene degradation: 10, 9
- Starch and sucrose metabolism: 8, 11
- Dioxin degradation: 8, 11
- Chlorocyclohexane and chlorobenzene degradation: 8, 5
- Glycerolipid metabolism: 8, 12
- Carotenoid biosynthesis: 8, 3
- Tyrosine metabolism: 7, 9
- Taurine and hypotaurine metabolism: 7, 14
- Inositol phosphate metabolism: 6, 4
- D-Glutamine and D-glutamate metabolism: 6, 18
- C5-Branched dibasic acid metabolism: 6, 12
- Streptomycin biosynthesis: 6, 12
- Xylene degradation: 5, 12
- Styrene degradation: 5, 4
- Limonene and pinene degradation: 5, 6
- Steroid hormone biosynthesis: 5, 2
- Galactose metabolism: 4, 7
- Pentose and glucuronate interconversions: 4, 8
- Tropane, piperidine and pyridine alkaloid biosynthesis: 4, 5
- Bisphenol degradation: 4, 1
- Polyketide sugar unit biosynthesis: 4, 10
- Lipoic acid metabolism: 4, 2
- Ascorbate and aldarate metabolism: 3, 4
- Synthesis and degradation of ketone bodies: 3, 9
- Cyanoamino acid metabolism: 3, 4
- Glucosinolate biosynthesis: 3, 3
- Arachidonic acid metabolism: 3, 3
- Toluene degradation: 3, 11
- Retinol metabolism: 3, 6
- Primary bile acid biosynthesis: 3, 1
- Isoquinoline alkaloid biosynthesis: 2, 3
- Caprolactam degradation: 2, 5
- Phosphonate and phosphinate metabolism: 2, 2
- D-Alanine metabolism: 2, 5
- Naphthalene degradation: 2, 2
- Ethylbenzene degradation: 2, 5
- Brassinosteroid biosynthesis: 2, 2
- Biosynthesis of 12-, 14- and 16-membered macrolides: 2, 0
- Butirosin and neomycin biosynthesis: 2, 4
- Novobiocin biosynthesis: 1, 3
- Benzoxazinoid biosynthesis: 1, 3
- Biosynthesis of vancomycin group antibiotics: 1, 2
- Tetracycline biosynthesis: 1, 4
- Aflatoxin biosynthesis: 1, 4
- Ether lipid metabolism: 1, 2
- Zeatin biosynthesis: 1, 1
- Biosynthesis of siderophore group nonribosomal peptides: 1, 1
- Penicillin and cephalosporin biosynthesis: 1, 2
- Stilbenoid, diarylheptanoid and gingerol biosynthesis: 1, 1
- Biosynthesis of ansamycins: 1, 1
- Polycyclic aromatic hydrocarbon degradation: 1, 1
- Atrazine degradation: 1, 2
- Drug metabolism - other enzymes: 1, 1
- Phenylpropanoid biosynthesis: 1, 1
- Insect hormone biosynthesis: 1, 0
- Linoleic acid metabolism: 1, 1
- Biosynthesis of type II polyketide products: 1, 3

Biomass reaction BIOMASS_REACTION: glycine + L-tyrosine zwitterion + L-aspartate(1-) + L-lysinium(1+) + L-threonine zwitterion + L-isoleucine zwitterion + L-leucine zwitterion + L-valine zwitterion + L-argininium(1+) + L-asparagine zwitterion + glutamate(1-) + L-glutamine zwitterion + L-proline + L-histidine zwitterion + L-alanine zwitterion + L-serine + L-cysteine zwitterion + L-methionine zwitterion + L-phenylalanine + L-tryptophan zwitterion + AMP + GMP(3-) + CMP + UMP(2-) + dAMP + dGMP(2-) + dCMP(2-) + dTMP + glycogen + ATP => ADP + phosphate + biomass